Organism: Homo sapiens

Predicted complexes listed under this subunit:
1. [this subunit], SERAC1 [hu.MAP]
2. [this subunit], RPGRIP1 [hu.MAP2]
3. SLC25A14, [this subunit], SLC25A30, GLMP [hu.MAP3]

Subunit: NEK4